beta-Lactam resistance - Bifidobacterium pseudocatenulatum
KEGG pathway bpsc01501
Organism: Bifidobacterium pseudocatenulatum (Prokaryotes > Bacteria > Actinomycetota > Bifidobacterium)
Derived from the reference map by orthology, which does not show that the pathway is active here.
Class: Human Diseases > Drug resistance: antimicrobial

Interactions and regulation (reference wiring, genes placed by orthology):
  Key: -> activation, -| inhibition, => induced expression, =| repressed expression, --- binding, -+- dissociation, ..> indirect effect, -/- lost interaction, ... state change.
  beta-Lactam antibiotics -| BBPC_1274 [ftsI]
  beta-Lactam antibiotics -> BBPC_1350 [oppA] group (BBPC_1350 [oppA], BBPC_1231 [oppA], BBPC_1232 [oppA], BBPC_0654 [oppA], BBPC_1230 [oppB], BBPC_1229 [oppC], BBPC_1228 [oppF]) (indirect effect)
  BBPC_1350 [oppA] group -> BBPC_0720 [nagZ] (indirect effect)

Genes:
  BBPC_0720: putative B-hexosaminidase [K01207; EC 3.2.1.52]
  BBPC_1350: ABC transporter substrate binding component [K15580]
  BBPC_1231: dipeptide ABC transporter substrate binding component [K15580]
  BBPC_1232: conserved hypothetical protein [K15580]
  BBPC_0654: putative ABC transporter substrate binding component [K15580]
  BBPC_1230: dipeptide ABC transporter permease component [K15581]
  BBPC_1229: dipeptide ABC transporter permease component [K15582]
  BBPC_1228: dipeptide ABC transporter ATP-binding component [K10823, K15583]
  BBPC_1274: peptidoglycan synthase [K03587; EC 3.4.16.4]
